Hexose metabolism in Sedimentisphaera salicampi

Class: Carbohydrate metabolism. Proteins placed by automatic annotation (unreviewed entries).

Member: aldose 1-epimerase (EC 5.1.3.3). Genes: mro_1 (STSP1_01195, A0A1W6LM31), mro_2 (STSP1_01817, A0A1W6LNM9)
  alpha-D-glucose = beta-D-glucose [RHEA:10264]
